Carbohydrate-active enzymes of one genome, by CAZy family (locus or protein name [GenBank protein]).
Glycoside Hydrolases (GH) in 22 proteins; GlycosylTransferases (GT) in 30 proteins; Carbohydrate Esterases (CE) in 3 proteins; Carbohydrate-Binding Modules (CBM) in 4 proteins

GH1
  A8139_01880 [AWX98881.1]
GH13
  A8139_13485 [AWY00877.1]
  A8139_02100 [AWX98919.1]
  A8139_10890 [AWY00449.1]
GH23
  A8139_18460 [AWY02506.1]
GH23+CBM50+CBM50+CBM50
  A8139_10560 [AWY00393.1]
GH42
  A8139_11655 [AWY00571.1]
GH73
  A8139_07400 [AWX99839.1]
GH79
  A8139_10265 [AWY00344.1]
GH102
  A8139_01280 [AWX98773.1]
GH103
  A8139_16105 [AWY01308.1]
GH108
  A8139_00005 [AWX98545.1]
  A8139_00800 [AWX98691.1]
GH114
  A8139_00260 [AWX98593.1]
GH186
  A8139_01885 [AWX98882.1]
  A8139_17155 [AWY02489.1]
GH188
  A8139_12020 [AWY00631.1]
GHnc
  A8139_07845 [AWX99921.1]
  A8139_09485 [AWY00200.1]
  A8139_12480 [AWY00700.1]
  A8139_16100 [AWY02475.1]
GT1
  A8139_18315 [AWY01698.1]
GT2
  A8139_14525 [AWY01059.1]
  A8139_19020 [AWY01818.1]
  A8139_17150 [AWY01495.1]
  A8139_15410 [AWY01198.1]
  A8139_06050 [AWY02320.1]
GT4
  A8139_14490 [AWY01052.1]
  A8139_19025 [AWY01819.1]
  A8139_11345 [AWY00517.1]
  A8139_20795 [AWY02102.1]
  A8139_14555 [AWY01065.1]
GT5
  A8139_08185 [AWX99976.1]
GT9
  A8139_19010 [AWY01816.1]
  A8139_10530 [AWY00388.1]
GT19
  A8139_08415 [AWY02361.1]
GT28
  A8139_15180 [AWY01157.1]
GT30
  A8139_18985 [AWY01812.1]
GT51
  A8139_08175 [AWX99974.1]
  A8139_03435 [AWX99158.1]
  A8139_01370 [AWX98790.1]
GT81
  A8139_10895 [AWY00450.1]
GT119
  A8139_16110 [AWY01309.1]
  A8139_15185 [AWY01158.1]
GT121
  A8139_14470 [AWY01049.1]
  A8139_20815 [AWY02104.1]
GT133
  A8139_14565 [AWY01067.1]
  A8139_20910 [AWY02122.1]
GTnc
  A8139_07460 [AWY02346.1]
  A8139_16205 [AWY01326.1]
  A8139_19015 [AWY01817.1]
CE4
  A8139_04700 [AWX99380.1]
CE9
  A8139_02920 [AWX99066.1]
CE11
  A8139_15150 [AWY01153.1]
CBM48+GH13
  A8139_09480 [AWY00199.1]
CBM50
  A8139_15290 [AWY01176.1]
  A8139_08505 [AWY00032.1]

Name of this entry: Marinomonas primoryensis AceL.